IAA biosynthesis II

Organism: Quercus lobata
Source: Plant Reactome R-QLO-1119580; GO: indoleacetic acid conjugate metabolic process (GO:0033473)

Inferred computationally, by protein orthology, from the curated rice pathway; names of forms and residue numbers follow that pathway's proteins.

Parent pathway: Hormone signaling, transport, and metabolism

Steps (the source gives no order):

Step 1. indole-3-acetyl-ala+H2O->indole-3-acetate+L-alanine
Inputs: indole-3-acetyl-ala + H2O
Outputs: IAA + L-Ala
Takes place in: cytosol
Catalyst: IAA-amino acid hydrolase, hydrolase activity, acting on carbon-nitrogen (but not peptide) bonds, in linear amides (EC 3.5.1)
Where:
  indole-3-acetyl-ala = N-(indole-3-acetyl)-L-alanine
  IAA = indole-3-acetic acid
  L-Ala = L-alanine zwitterion
  IAA-amino acid hydrolase = any of Homologues of IAA-amino acid hydrolase ILR1-like 1, Homologues of IAA-amino acid hydrolase ILR1-like 5, ILL6
  Homologues of IAA-amino acid hydrolase ILR1-like 1 = any of QL02p064832, QL04p006404, LOC115976218, LOC115991797
  Homologues of IAA-amino acid hydrolase ILR1-like 5 = any of LOC115959853, LOC115959852

Step 2. indole-3-acetyl-leu+H2O->indole-3-acetate+L-leucine
Inputs: indole-3-acetyl-leu + H2O
Outputs: L-Leu + IAA
Takes place in: cytosol
Where:
  indole-3-acetyl-leu = N-(indole-3-acetyl)-L-leucine
  L-Leu = L-leucine zwitterion

Participating genes (7): ILL6, LOC115959852, LOC115959853, LOC115976218, LOC115991797, QL02p064832, QL04p006404